Ribosome 30S subunit in Thermosphaera aggregans DSM 11486

Genome GCF_000092185.1 (Crenarchaeota); 15 of 21 orthologous groups present.

- RpsB, Ribosomal protein S2 (COG0052): TAGG_RS07010 (WP_245522070.1, 213 aa)
- RpsC, Ribosomal protein S3 (COG0092): TAGG_RS04220 (WP_013129719.1, 229 aa)
- RpsD, Ribosomal protein S4 or related protein (COG0522): TAGG_RS07045 (WP_013130249.1, 173 aa)
- RpsE, Ribosomal protein S5 (COG0098): TAGG_RS04290 (WP_013129733.1, 214 aa)
- RpsG, Ribosomal protein S7 (COG0049): TAGG_RS07070 (WP_013130253.1, 204 aa)
- RpsH, Ribosomal protein S8 (COG0096): TAGG_RS04265 (WP_013129728.1, 133 aa)
- RpsI, Ribosomal protein S9 (COG0103): TAGG_RS07020 (WP_013130244.1, 141 aa)
- RpsJ, Ribosomal protein S10 (COG0051): TAGG_RS07060 (WP_013130251.1, 103 aa)
- RpsK, Ribosomal protein S11 (COG0100): TAGG_RS07040 (WP_013130248.1, 133 aa)
- RpsL, Ribosomal protein S12 (COG0048): TAGG_RS07080 (WP_013130255.1, 148 aa)
- RpsM, Ribosomal protein S13 (COG0099): TAGG_RS07050 (WP_013130250.1, 162 aa)
- RpsN, Ribosomal protein S14 (COG0199): TAGG_RS04260 (WP_013129727.1, 54 aa)
- RpsO, Ribosomal protein S15P/S13E (COG0184): TAGG_RS06900 (WP_013130220.1, 166 aa)
- RpsQ, Ribosomal protein S17 (COG0186): TAGG_RS04235 (WP_013129722.1, 117 aa)
- RpsS, Ribosomal protein S19 (COG0185): TAGG_RS04210 (WP_013129717.1, 141 aa)
Not found in this genome: RpsA (COG0539), RpsF (COG0360), RpsP (COG0228), RpsR (COG0238), RpsT (COG0268), RpsU (COG0828)
